L-alanine degradation via transaminase pathway in Vitrella brassicaformis

Class: Amino-acid degradation. Proteins placed by automatic annotation (unreviewed entries).

Other members. Genes: Vbra_13724 (A0A0G4EW57), Vbra_16642 (A0A0G4G0R6), Vbra_22019 (A0A0G4G6W6)
